EMBL GEMs Sphingomonas sanxanigenens DSM 19645 NX02: Nucleotide Salvage Pathway
Organism: Sphingomonas sanxanigenens DSM 19645 NX02
83 reactions and 70 genes.
The model file names no subsystems; reactions are grouped by the subsystem or pathway that their identifiers have in BiGG, VMH, KEGG or MetaCyc, so a group may be only a fragment of its pathway.

1. Adenosine deaminase (ADA), EC 3.5.4.4
   Adenosine + H+ + H2O → Inosine + Ammonium  (cytosol)
   Genes: WP_025294895.1

2. Inosine hydrolase (INSH), EC 3.2.2.8
   H2O + Inosine → Hypoxanthine + D-Ribose  (cytosol)
   Genes: WP_025293964.1 or WP_039997045.1

3. Hypoxanthine dehydrogenase (HXAND), EC 1.17.1.4
   H2O + Hypoxanthine + NAD+ → H+ + NADH + Xanthine  (cytosol)
   Genes: WP_025290231.1 or WP_025293292.1 or WP_025295070.1 or (WP_025290426.1 and WP_025290427.1) or (WP_025293292.1 and WP_025294499.1 and WP_025294500.1) or (WP_025293292.1 and WP_025294500.1 and WP_025295230.1)

4. Xanthine dehydrogenase (XAND), EC 1.17.1.4
   H2O + NAD+ + Xanthine → H+ + NADH + Urate  (cytosol)
   Genes: WP_025290231.1 or WP_025293292.1 or WP_025295070.1 or (WP_025290426.1 and WP_025290427.1) or (WP_025293292.1 and WP_025294499.1 and WP_025294500.1) or (WP_025293292.1 and WP_025294500.1 and WP_025295230.1)

5. Xanthine phosphoribosyltransferase (XPPT), EC 2.4.2.8
   5-Phospho-alpha-D-ribose 1-diphosphate + Xanthine → Diphosphate + Xanthosine 5'-phosphate  (cytosol)
   Genes: WP_025294896.1

6. Hypoxanthine phosphoribosyltransferase (Hypoxanthine) (HXPRT), EC 2.4.2.8
   Hypoxanthine + 5-Phospho-alpha-D-ribose 1-diphosphate → IMP + Diphosphate  (cytosol)
   Genes: WP_025294896.1

7. Purine-nucleoside phosphorylase (Deoxyinosine) (PUNP6), EC 2.4.2.4
   Deoxyinosine + Phosphate ⇌ 2-Deoxy-D-ribose 1-phosphate + Hypoxanthine  (cytosol)

8. Deoxyuridine phosphorylase (DURIPP), EC 2.4.2.4
   Deoxyuridine + Phosphate ⇌ 2-Deoxy-D-ribose 1-phosphate + Uracil  (cytosol)
   Genes: WP_039996525.1 or WP_047100323.1

9. Purine-nucleoside phosphorylase (Deoxyguanosine) (PUNP4), EC 2.4.2.4
   Deoxyguanosine + Phosphate ⇌ 2-Deoxy-D-ribose 1-phosphate + Guanine  (cytosol)

10. Thymidine phosphorylase (TMDPP), EC 2.4.2.4
   Phosphate + Thymidine ⇌ 2-Deoxy-D-ribose 1-phosphate + Thymine  (cytosol)
   Genes: WP_039996525.1 or WP_047100323.1

11. Guanine deaminase (GUAD), EC 3.5.4.3
   Guanine + H+ + H2O → Ammonium + Xanthine  (cytosol)
   Genes: WP_025290424.1

12. Guanine phosphoribosyltransferase (GUAPRT), EC 2.4.2.8
   Guanine + 5-Phospho-alpha-D-ribose 1-diphosphate → GMP + Diphosphate  (cytosol)
   Genes: WP_025290239.1 or WP_025294896.1

13. Guanylate kinase (GMP:ATP) (GK1), EC 2.7.4.8
   ATP + GMP ⇌ ADP + GDP  (cytosol)
   Genes: WP_025295179.1

14. Purine-nucleoside phosphorylase (Guanosine) (PUNP3), EC 2.4.2.15
   Guanosine + Phosphate ⇌ Guanine + Alpha-D-Ribose 1-phosphate  (cytosol)

15. Pyrimidine oxygenase (PYROX)
   H+ + NADH + O2 + Uracil → NAD+ + Ureidoacrylate peracid  (cytosol)
   Genes: WP_025292888.1 and WP_025294410.1

16. Peroxyureidoacrylate hydrolase (URACPAH), EC 3.5.1.110
   H2O + Ureidoacrylate peracid → Carbamate + H+ + Peroxyaminoacrylate  (cytosol)
   Genes: WP_084718332.1

17. Carbamate deaminase (CBMD), EC 4.2.1.104
   Carbamate + 2 H+ → CO2 + Ammonium  (cytosol)
   Genes: none (spontaneous)

18. Peroxyaminoacrylate reductase (POAACR)
   NADH + Peroxyaminoacrylate → 3-Aminoacrylate + H2O + NAD+  (cytosol)
   Genes: WP_025294412.1

19. 3-aminoacrylate hydrolase (3AMACHYD), EC 3.5.1.-
   3-Aminoacrylate + H+ + H2O → Malonate semialdehyde + Ammonium  (cytosol)
   Genes: WP_039997973.1

20. Adenylate kinase (ADK1), EC 2.7.4.3
   AMP + ATP ⇌ 2 ADP  (cytosol)
   Genes: WP_025293871.1

21. Adentylate kinase (GTP) (ADK3), EC 2.7.4.4
   AMP + GTP ⇌ ADP + GDP  (cytosol)
   Genes: WP_025293871.1

22. Adenylate cyclase (ADNCYC), EC 4.6.1.1
   ATP → CAMP + Diphosphate  (cytosol)
   Genes: WP_084717823.1 or WP_084718028.1

23. 3',5'-cyclic-nucleotide phosphodiesterase (PDE1), EC 3.1.4.53
   CAMP + H2O → AMP + H+  (cytosol)
   Genes: WP_025292140.1 or WP_030089528.1 or WP_053000783.1 or WP_084717589.1

24. Adenosine kinase (ADNK1), EC 2.7.1.74
   Adenosine + ATP → ADP + AMP + H+  (cytosol)
   Genes: WP_025293871.1 or WP_025295466.1

25. ADPribose diphosphatase (ADPRDP), EC 3.6.1.13
   ADPribose + H2O → AMP + 2 H+ + Alpha-D-Ribose 5-phosphate  (cytosol)
   Genes: WP_025290242.1 or WP_025290329.1 or WP_025290804.1 or WP_025292110.1

26. AMP nucleosidase (AMPN), EC 3.2.2.4
   AMP + H2O → Adenine + Alpha-D-Ribose 5-phosphate  (cytosol)
   Genes: WP_025292496.1

27. Adenine deaminase (ADD), EC 3.5.4.2
   Adenine + H+ + H2O → Hypoxanthine + Ammonium  (cytosol)
   Genes: WP_025291013.1 or WP_025291443.1 or WP_025291543.1

28. Adenine phosphoribosyltransferase (ADPT), EC 2.4.2.8
   Adenine + 5-Phospho-alpha-D-ribose 1-diphosphate → AMP + Diphosphate  (cytosol)
   Genes: WP_025290239.1

29. ATP amine hydrolysis (spontaneous) (ATPHs), EC 3.5.4.18
   ATP + H+ + H2O → ITP + Ammonium  (cytosol)
   Genes: none (spontaneous)

30. Adentylate kinase (ITP) (ADK4)
   AMP + ITP ⇌ ADP + IDP  (cytosol)
   Genes: WP_025293871.1

31. Nucleoside-triphosphatase (ITP) (NTP10), EC 3.6.1.5
   H2O + ITP → H+ + IDP + Phosphate  (cytosol)
   Genes: WP_039997034.1

32. Nucleoside triphosphate pyrophosphorylase (itp) (NTPP9), EC 3.6.1.8
   H2O + ITP → H+ + IMP + Diphosphate  (cytosol)
   Genes: WP_025292156.1

33. Cytosine deaminase (CSND), EC 3.5.4.1
   Cytosine + H+ + H2O → Ammonium + Uracil  (cytosol)
   Genes: WP_025292013.1 or WP_039996826.1

34. Cytidylate kinase (CMP) (CYTK1), EC 2.7.4.25
   ATP + CMP ⇌ ADP + CDP  (cytosol)
   Genes: WP_025292765.1 or WP_025293435.1

35. Nucleoside-diphosphate kinase (ATP:CDP) (NDPK3), EC 2.7.4.6
   ATP + CDP ⇌ ADP + CTP  (cytosol)
   Genes: WP_025292374.1

36. Nucleoside-triphosphatase (CTP) (NTP5), EC 3.6.1.5
   CTP + H2O → CDP + H+ + Phosphate  (cytosol)
   Genes: WP_039997034.1

37. Ribonucleoside-diphosphate reductase (CDP) (RNDR3), EC 1.17.4.1
   CDP + Reduced thioredoxin → DCDP + H2O + Oxidized thioredoxin  (cytosol)
   Genes: WP_025291686.1

38. Cytidylate kinase (dCMP) (CYTK2), EC 2.7.4.25
   ATP + DCMP ⇌ ADP + DCDP  (cytosol)
   Genes: WP_025292765.1 or WP_025293435.1

39. Nucleoside-diphosphate kinase (ATP:dCDP) (NDPK7), EC 2.7.4.6
   ATP + DCDP ⇌ ADP + DCTP  (cytosol)
   Genes: WP_025292374.1

40. DCTP deaminase (DCTPD), EC 3.5.4.13
   DCTP + H+ + H2O → DUTP + Ammonium  (cytosol)
   Genes: WP_025291217.1

41. DUTP diphosphatase (DUTPDP), EC 3.6.1.23
   DUTP + H2O → DUMP + H+ + Diphosphate  (cytosol)
   Genes: WP_025295584.1

42. 5'-nucleotidase (dUMP) (NTD1), EC 3.1.3.89
   DUMP + H2O → Deoxyuridine + Phosphate  (cytosol)
   Genes: WP_025292185.1

43. Deoxyuridine kinase (ATP:Deoxyuridine) (DURIK1), EC 2.7.1.21
   ATP + Deoxyuridine → ADP + DUMP + H+  (cytosol)
   Genes: WP_025295082.1

44. Thymidylate synthase (TMDS), EC 2.1.1.45
   DUMP + 5,10-Methylenetetrahydrofolate → 7,8-Dihydrofolate + DTMP  (cytosol)
   Genes: WP_025294235.1

45. DTMP kinase (DTMPK), EC 2.7.4.9
   ATP + DTMP ⇌ ADP + DTDP  (cytosol)
   Genes: WP_025292280.1

46. Nucleoside-diphosphate kinase (ATP:dTDP) (NDPK4), EC 2.7.4.6
   ATP + DTDP ⇌ ADP + DTTP  (cytosol)
   Genes: WP_025292374.1

47. Nucleoside triphosphate pyrophosphorylase (dttp) (NTPP7), EC 3.6.1.19
   DTTP + H2O → DTMP + H+ + Diphosphate  (cytosol)
   Genes: WP_025292152.1

48. 5'-nucleotidase (dTMP) (NTD5), EC 3.1.3.89
   DTMP + H2O → Phosphate + Thymidine  (cytosol)
   Genes: WP_025292185.1

49. Thymidine kinase (ATP:thymidine) (TMDK1), EC 2.7.1.21
   ATP + Thymidine → ADP + DTMP + H+  (cytosol)
   Genes: WP_025295082.1

50. Nucleoside-diphosphate kinase (ATP:dUDP) (NDPK6), EC 2.7.4.6
   ATP + DUDP ⇌ ADP + DUTP  (cytosol)
   Genes: WP_025292374.1

51. Nucleoside triphosphate pyrophosphorylase (dctp) (NTPP3), EC 3.6.1.65
   DCTP + H2O → DCMP + H+ + Diphosphate  (cytosol)
   Genes: WP_025292110.1 or WP_025292152.1

52. Nucleoside triphosphate pyrophosphorylase (ctp) (NTPP4), EC 3.6.1.8
   CTP + H2O → CMP + H+ + Diphosphate  (cytosol)
   Genes: WP_025292110.1 or WP_025292152.1

53. Ribonucleoside-triphosphate reductase (CTP) (flavodoxin) (RNTR3c)
   CTP + Flavodoxin (reduced) - obsolete → DCTP + H2O + Flavodoxin (oxidized) - obsolete  (cytosol)

54. Deoxyadenosine deaminase (DADA), EC 3.5.4.4
   Deoxyadenosine + H+ + H2O → Deoxyinosine + Ammonium  (cytosol)
   Genes: WP_025294895.1

55. Deoxycytidine deaminase (DCYTD), EC 3.5.4.5
   Deoxycytidine + H+ + H2O → Deoxyuridine + Ammonium  (cytosol)
   Genes: WP_025292592.1

56. Diguanylate cyclase (DGUNC)
   2 GTP → 2 Diphosphate + Cyclic diguanosine monophosphate  (cytosol)
   Genes: WP_025290303.1 or WP_025290819.1 or WP_025291218.1 or WP_025291777.1 or WP_025293166.1 or WP_025293401.1 or WP_025294437.1 or WP_025294629.1 or WP_025294904.1 or WP_047099825.1 or WP_053000718.1 or WP_053000783.1

57. GTP amine hydrolysis (spontaneous) (GTPHs)
   GTP + H+ + H2O → Ammonium + XTP  (cytosol)
   Genes: none (spontaneous)

58. Nucleoside triphosphate pyrophosphorylase (xtp) (NTPP11), EC 3.6.1.66
   H2O + XTP → H+ + Diphosphate + Xanthosine 5'-phosphate  (cytosol)
   Genes: WP_025292156.1

59. Guanylate cyclase (GUACYC), EC 4.6.1.2
   GTP → 3',5'-Cyclic GMP + Diphosphate  (cytosol)
   Genes: WP_084718028.1

60. 3',5'-cyclic-nucleotide phosphodiesterase (PDE4), EC 3.1.4.35
   3',5'-Cyclic GMP + H2O → GMP + H+  (cytosol)
   Genes: WP_025292140.1 or WP_030089528.1 or WP_084717589.1

61. Linear diguanylate phosphodiesterase (LDGUNPD)
   H2O + 5-Phosphoguanylyl(3->5)guanosine → 2 GMP + H+  (cytosol)

62. Nucleoside-diphosphate kinase (ATP:GDP) (NDPK1), EC 2.7.4.6
   ATP + GDP ⇌ ADP + GTP  (cytosol)
   Genes: WP_025292374.1

63. Nucleoside-diphosphate kinase (ATP:UDP) (NDPK2), EC 2.7.4.6
   ATP + UDP ⇌ ADP + UTP  (cytosol)
   Genes: WP_025292374.1

64. Nucleoside triphosphate pyrophosphorylase (utp) (NTPP8), EC 3.6.1.8
   H2O + UTP → H+ + Diphosphate + UMP  (cytosol)
   Genes: WP_025292152.1

65. 5'-nucleotidase (UMP) (NTD2), EC 3.1.3.5
   H2O + UMP → Phosphate + Uridine  (cytosol)
   Genes: WP_025292185.1 or WP_025295146.1

66. UMP kinase (UMPK), EC 2.7.4.4
   ATP + UMP ⇌ ADP + UDP  (cytosol)
   Genes: WP_025292765.1 or WP_025293435.1

67. Nicotinate-nucleotide adenylyltransferase (NNATr), EC 2.7.7.18
   ATP + H+ + Nicotinate D-ribonucleotide ⇌ Deamino-NAD+ + Diphosphate  (cytosol)
   Genes: WP_025294723.1 or WP_039998103.1

68. 5'-nucleotidase (CMP) (NTD4), EC 3.1.3.91
   CMP + H2O → Cytidine + Phosphate  (cytosol)
   Genes: WP_025295146.1

69. Cytidine deaminase (CYTD), EC 3.5.4.5
   Cytidine + H+ + H2O → Ammonium + Uridine  (cytosol)
   Genes: WP_025292592.1

70. Nucleoside-triphosphatase (GTP) (NTP3), EC 3.6.5.6
   GTP + H2O → GDP + H+ + Phosphate  (cytosol)
   Genes: WP_039997034.1

71. Nucleoside triphosphate pyrophosphorylase (gtp) (NTPP2), EC 3.6.1.8
   GTP + H2O → GMP + H+ + Diphosphate  (cytosol)
   Genes: WP_025292110.1 or WP_025292152.1

72. Nucleoside triphosphate pyrophosphorylase (atp) (NTPP6), EC 3.6.1.8
   ATP + H2O → AMP + H+ + Diphosphate  (cytosol)
   Genes: WP_025292152.1

73. Ribonucleoside-diphosphate reductase (ADP) (RNDR1), EC 1.17.4.1
   ADP + Reduced thioredoxin → DADP + H2O + Oxidized thioredoxin  (cytosol)
   Genes: WP_025291686.1

74. Deoxyadenylate kinase (DADK), EC 2.7.4.3
   ATP + DAMP ⇌ ADP + DADP  (cytosol)
   Genes: WP_025293871.1 or WP_025295386.1

75. Nucleoside-diphosphate kinase (ATP:dADP) (NDPK8), EC 2.7.4.6
   ATP + DADP ⇌ ADP + DATP  (cytosol)
   Genes: WP_025292374.1

76. Nucleoside triphosphate pyrophosphorylase (datp) (NTPP5), EC 3.6.1.19
   DATP + H2O → DAMP + H+ + Diphosphate  (cytosol)
   Genes: WP_025292152.1

77. Ribonucleoside-diphosphate reductase (GDP) (RNDR2), EC 1.17.4.1
   GDP + Reduced thioredoxin → DGDP + H2O + Oxidized thioredoxin  (cytosol)
   Genes: WP_025291686.1

78. Deoxyguanylate kinase (dGMP:ATP) (DGK1), EC 2.7.4.8
   ATP + DGMP ⇌ ADP + DGDP  (cytosol)
   Genes: WP_025295179.1

79. Nucleoside-diphosphate kinase (ATP:dGDP) (NDPK5), EC 2.7.4.6
   ATP + DGDP ⇌ ADP + DGTP  (cytosol)
   Genes: WP_025292374.1

80. Nucleoside triphosphate pyrophosphorylase (dgtp) (NTPP1), EC 3.6.1.19
   DGTP + H2O → DGMP + H+ + Diphosphate  (cytosol)
   Genes: WP_025292110.1 or WP_025292152.1

81. Nucleoside triphosphate tripolyhydrolase (NTPTP1), EC 3.1.5.1
   DGTP + H2O → Deoxyguanosine + Inorganic triphosphate  (cytosol)
   Genes: WP_025290307.1

82. Ribonucleoside-diphosphate reductase (UDP) (RNDR4), EC 1.17.4.1
   Reduced thioredoxin + UDP → DUDP + H2O + Oxidized thioredoxin  (cytosol)
   Genes: WP_025291686.1

83. Xanthosine hydrolase (XTSNH), EC 3.2.2.1
   H2O + Xanthosine → D-Ribose + Xanthine  (cytosol)
   Genes: WP_025293964.1